Glycerol degradation via glycerol kinase pathway in Indolivaga capnocytophagoides

Class: Polyol metabolism. Proteins placed by automatic annotation (unreviewed entries).

Sub-pathway: sn-glycerol 3-phosphate from glycerol
Step 1 of 1: glycerol kinase (EC 2.7.1.30). Genes: glpK (E2605_02470, A0A4Y8L9K0)
  glycerol + ATP = sn-glycerol 3-phosphate + ADP + H(+) [RHEA:21644]

Sub-pathway: glycerone phosphate from sn-glycerol 3-phosphate (anaerobic route)
Step 1 of 1: glycerol-3-phosphate dehydrogenase (EC 1.1.5.3). Genes: glpA (E2605_02455, A0A4Y8LAA5)
  a quinone + sn-glycerol 3-phosphate = dihydroxyacetone phosphate + a quinol [RHEA:18977]
